Protein homeostasis > ubiquitin-proteasome system > 26S proteasome > 19S regulatory particle > ATPase components > regulatory component RPT6
Lonicera japonica, MapMan bin assignment (PLAZA 5.0)

Identifier: 19.2.5.2.1.6
Parent bin: Protein homeostasis > ubiquitin-proteasome system > 26S proteasome > 19S regulatory particle > ATPase components

Genes assigned to this bin (2):
- Lj7C636G5
- Lju470A14G30
